Organism: Sulfobacillus acidophilus DSM 10332. Proteins placed by automatic annotation (unreviewed entries).

Sub-pathway: UDP-N-acetyl-alpha-D-glucosamine from N-acetyl-alpha-D-glucosamine 1-phosphate
Step 1 of 1: UDP-N-acetylglucosamine diphosphorylase (EC 2.7.7.23); glucosamine-1-phosphate N-acetyltransferase (EC 2.3.1.157). Genes: glmU (Sulac_0173, G8TWA2)
  N-acetyl-alpha-D-glucosamine 1-phosphate + UTP + H(+) = UDP-N-acetyl-alpha-D-glucosamine + diphosphate [RHEA:13509]
  alpha-D-glucosamine 1-phosphate + acetyl-CoA = N-acetyl-alpha-D-glucosamine 1-phosphate + CoA + H(+) [RHEA:13725]

Pathway: UDP-N-acetyl-alpha-D-glucosamine biosynthesis (nucleotide-sugar biosynthesis) in Sulfobacillus acidophilus DSM 10332.
